Glycerophospholipid metabolism in Bacteroides stercoris ERR2230094
Subsystem of AGORA2 Bacteroides stercoris ERR2230094, a genome-scale metabolic model of Bacteroides stercoris ERR2230094, version 2.01. It holds 127 reactions and 19 genes.

reaction | equation | compartment | EC | gene rule | PMID
AGPAT120: 1-tetradecanoyl-sn-glycerol 3-phosphate O-acyltransferase (n-C12:0) | 1-acyl-sn-glycerol 3-phosphate(2-) + Dodecanoyl-ACP (n-C12:0ACP) -> acyl carrier protein + 1,2-didodecanoyl-sn-glycerol 3-phosphate | cytosol | 2.3.1.51 | ERR2230094.contigs.RAST.CDS.1380 | -
2MBCOATA: 2-methylbutanoyl-CoA[acyl-carrier-protein] transferase | 2-methylbutanoyl-CoA(4-) + acyl carrier protein <-> 2-methylbutanoyl-ACP,2-methylbutyryl-ACP + CoA | cytosol | 2.3.1.180 | ERR2230094.contigs.RAST.CDS.560 | -
AIHPDCOATA: 14-methyl-hexa-decanoyl-ACP[acyl-carrier-protein] transferase | 14-methyl-hexa-decanoyl-ACP + CoA <-> acyl carrier protein + fa12coa,Anteiso-C17:0 CoA Anteisoheptadecanoyl-CoA | cytosol | 2.3.1.180 | ERR2230094.contigs.RAST.CDS.560 | -
AIPDCOATA: 12-methyl-tetra-decanoyl-ACP[acyl-carrier-protein] transferase | 12-methyl-tetra-decanoyl-ACP + CoA <-> acyl carrier protein + fa4coa,Anteiso-C15:0 CoA Anteisopentadecanoyl-CoA | cytosol | 2.3.1.180 | ERR2230094.contigs.RAST.CDS.560 | -
IBCOATA: 2-methylpropionyl-CoA[acyl-carrier-protein] transferase | acyl carrier protein + isobutyryl-CoA(4-) <-> 2-methylpropionyl-ACP,isobutyryl-ACP + CoA | cytosol | 2.3.1.180 | ERR2230094.contigs.RAST.CDS.560 | -
IHDCOATA: 14-methyl-pentadecanoyl-ACP[acyl-carrier-protein] transferase | 14-methyl-pentadecanoyl-ACP + CoA <-> acyl carrier protein + fa6coa,Iso-C16:0 CoA Isohexadecanoyl-CoA | cytosol | 2.3.1.180 | ERR2230094.contigs.RAST.CDS.560 | -
IHPDCOATA: 15-methyl-hexa-decanoyl-ACP[acyl-carrier-protein] transferase | 15-methyl-hexa-decanoyl-ACP + CoA <-> acyl carrier protein + fa11coa, Iso-C17:0 CoA Isoheptadecanoyl-CoA | cytosol | 2.3.1.180 | ERR2230094.contigs.RAST.CDS.560 | -
IPDCOATA: 13-methyl-tetra-decanoyl-ACP[acyl-carrier-protein] transferase | 13-methyl-tetra-decanoyl-ACP + CoA <-> acyl carrier protein + fa3coa,Iso-C15:0 CoA Isopentadecanoyl-CoA | cytosol | 2.3.1.180 | ERR2230094.contigs.RAST.CDS.560 | -
ITDCOATA: 12-methyl-tridecanoyl-ACP[acyl-carrier-protein] transferase | 12-methyl-tridecanoyl-ACP + CoA <-> acyl carrier protein + fa1coa,Iso-C14:0 CoA Isotetradecanoyl-CoA | cytosol | 2.3.1.180 | ERR2230094.contigs.RAST.CDS.560 | -
IVCOATA: 3-methylbutanoyl-CoA[acyl-carrier-protein] transferase | acyl carrier protein + Isovaleryl-CoA <-> 3-methylbutanoyl-ACP,isovaleryl-ACP + CoA | cytosol | 2.3.1.180 | ERR2230094.contigs.RAST.CDS.560 | -
PMTCOATA: hexadecanoyl-ACP[acyl-carrier-protein] transferase | CoA + Palmitoyl-ACP (n-C16:0ACP) <-> acyl carrier protein + Palmitoyl-CoA (n-C16:0CoA) | cytosol | 2.3.1.180 | ERR2230094.contigs.RAST.CDS.560 | -
STCOATA: stearyl-ACP[acyl-carrier-protein] transferase | CoA + Octadecanoyl-ACP (n-C18:0ACP) <-> acyl carrier protein + Stearoyl-CoA (n-C18:0CoA) | cytosol | 2.3.1.180 | ERR2230094.contigs.RAST.CDS.560 | -
TDCOATA: tetradecanoyl-ACP[acyl-carrier-protein] transferase | CoA + Myristoyl-ACP (n-C14:0ACP) <-> acyl carrier protein + Tetradecanoyl-CoA (n-C14:0CoA) | cytosol | 2.3.1.180 | ERR2230094.contigs.RAST.CDS.560 | -
ACOAAGPAT140: myristoyl-1-acylglycerol-3-phosphate O-acyltransferase | 1-tetradecanoyl-sn-glycerol 3-phosphate + Tetradecanoyl-CoA (n-C14:0CoA) -> CoA + 1,2-ditetradecanoyl-sn-glycerol 3-phosphate | cytosol | 2.3.1.51 | ERR2230094.contigs.RAST.CDS.1380 | -
DASYN140: CDP-diacylglycerol synthetase (n-C14:0) | CTP + H+ + 1,2-ditetradecanoyl-sn-glycerol 3-phosphate -> CDP-1,2-ditetradecanoylglycerol + Diphosphate | cytosol | 2.7.7.41 | ERR2230094.contigs.RAST.CDS.316 | -
PGSA140: Phosphatidylglycerol synthase (n-C14:0) | CDP-1,2-ditetradecanoylglycerol + Glycerol 3-phosphate -> CMP + H+ + Phosphatidylglycerophosphate (ditetradecanoyl, n-C14:0) | cytosol | 2.7.8.5 | ERR2230094.contigs.RAST.CDS.1356 | -
PGPP140: phosphatidylglycerol phosphate phosphatase (n-C14:0) | H2O + Phosphatidylglycerophosphate (ditetradecanoyl, n-C14:0) -> Phosphatidylglycerol (ditetradecanoyl, n-C14:0) + phosphate | cytosol | 3.1.3.27 | ERR2230094.contigs.RAST.CDS.1354 | -
CLPNS140: myristoyl-cardiolipin synthase | 2 Phosphatidylglycerol (ditetradecanoyl, n-C14:0) <-> cardiolipin (tetratetradecanoyl, n-C14:0) + Glycerol | cytosol | 2.7.8.- | ERR2230094.contigs.RAST.CDS.2650 or ERR2230094.contigs.RAST.CDS.298 | -
CLPNS160: palmitoyl-cardiolipin synthase | 2 Phosphatidylglycerol (dihexadecanoyl, n-C16:0) <-> cardiolipin (tetrahexadecanoyl, n-C16:0) + Glycerol | cytosol | 2.7.8.- | ERR2230094.contigs.RAST.CDS.2650 or ERR2230094.contigs.RAST.CDS.298 | -
CLPNS180: stearoyl-cardiolipin synthase | 2 Phosphatidylglycerol (dioctadecanoyl, n-C18:0) <-> cardiolipin (tetraoctadecanoyl, n-C18:0) + Glycerol | cytosol | 2.7.8.- | ERR2230094.contigs.RAST.CDS.298 or ERR2230094.contigs.RAST.CDS.2650 | -
CLPNSAI15: anteisopentadecanoyl-cardiolipin synthase | 2 Phosphatidylglycerol (12-methyl-tetradecanoyl, anteiso-C15) <-> cardiolipin (12-methyl-tetradecanoyl, anteiso-C15) + Glycerol | cytosol | 2.7.8.- | ERR2230094.contigs.RAST.CDS.298 or ERR2230094.contigs.RAST.CDS.2650 | -
CLPNSAI17: anteisoheptadecanoyl-cardiolipin synthase | 2 Phosphatidylglycerol (14-methyl-hexadecanoyl, anteiso-C17) <-> cardiolipin (14-methyl-hexadecanoyl, anteiso-C17) + Glycerol | cytosol | 2.7.8.- | ERR2230094.contigs.RAST.CDS.298 or ERR2230094.contigs.RAST.CDS.2650 | -
CLPNSI14: isotetradecanoyl-cardiolipin synthase | 2 Phosphatidylglycerol (12-methyltridecanoyl, iso-C14) <-> cardiolipin (12-methyl-tridecanoyl, iso-C14) + Glycerol | cytosol | 2.7.8.- | ERR2230094.contigs.RAST.CDS.2650 or ERR2230094.contigs.RAST.CDS.298 | -
CLPNSI15: isopentadecanoyl-cardiolipin synthase | 2 Phosphatidylglycerol (13-methyltetradecanoyl, iso-C15) <-> cardiolipin (13-methyl-tetradecanoyl, iso-C15) + Glycerol | cytosol | 2.7.8.- | ERR2230094.contigs.RAST.CDS.298 or ERR2230094.contigs.RAST.CDS.2650 | -
CLPNSI16: isohexadecanoyl-cardiolipin synthase | 2 Phosphatidylglycerol (14-methylpentadecanoyl, iso-C16) <-> cardiolipin (14-methyl-pentadecanoyl, iso-C16) + Glycerol | cytosol | 2.7.8.- | ERR2230094.contigs.RAST.CDS.2650 or ERR2230094.contigs.RAST.CDS.298 | -
CLPNSI17: isoheptadecanoyl-cardiolipin synthase | 2 Phosphatidylglycerol (15-methyl-hexadecanoyl, iso-C17) <-> cardiolipin (15-methyl-hexadecanoyl, iso-C17) + Glycerol | cytosol | 2.7.8.- | ERR2230094.contigs.RAST.CDS.298 or ERR2230094.contigs.RAST.CDS.2650 | -
PSSA140: Phosphatidylserine syntase (n-C14:0) | CDP-1,2-ditetradecanoylglycerol + L-serine -> CMP + H+ + phosphatidylserine (ditetradecanoyl, n-C14:0) | cytosol | 2.7.8.8 | ERR2230094.contigs.RAST.CDS.687 | -
PSD140: Phosphatidylserine decarboxylase (n-C14:0) | H+ + phosphatidylserine (ditetradecanoyl, n-C14:0) -> CO2 + phosphatidylethanolamine (ditetradecanoyl, n-C14:0) | cytosol | 4.1.1.65 | ERR2230094.contigs.RAST.CDS.688 | -
ACOAAGPAT180: stearoyl-1-acylglycerol-3-phosphate O-acyltransferase | 1-octadecanoyl-sn-glycerol 3-phosphate + Stearoyl-CoA (n-C18:0CoA) -> CoA + 1,2-dioctadecanoyl-sn-glycerol 3-phosphate | cytosol | 2.3.1.51 | ERR2230094.contigs.RAST.CDS.1380 | -
DASYN180: CDP-diacylglycerol synthetase (n-C18:0) | CTP + H+ + 1,2-dioctadecanoyl-sn-glycerol 3-phosphate -> CDP-1,2-dioctadecanoylglycerol + Diphosphate | cytosol | 2.7.7.41 | ERR2230094.contigs.RAST.CDS.316 | -
PGSA180: Phosphatidylglycerol synthase (n-C18:0) | CDP-1,2-dioctadecanoylglycerol + Glycerol 3-phosphate -> CMP + H+ + Phosphatidylglycerophosphate (dioctadecanoyl, n-C18:0) | cytosol | 2.7.8.5 | ERR2230094.contigs.RAST.CDS.1356 | -
PGPP180: phosphatidylglycerol phosphate phosphatase (n-C18:0) | H2O + Phosphatidylglycerophosphate (dioctadecanoyl, n-C18:0) -> Phosphatidylglycerol (dioctadecanoyl, n-C18:0) + phosphate | cytosol | 3.1.3.27 | ERR2230094.contigs.RAST.CDS.1354 | -
PSSA180: Phosphatidylserine syntase (n-C18:0) | CDP-1,2-dioctadecanoylglycerol + L-serine -> CMP + H+ + phosphatidylserine (dioctadecanoyl, n-C18:0) | cytosol | 2.7.8.8 | ERR2230094.contigs.RAST.CDS.687 | -
PSD180: Phosphatidylserine decarboxylase (n-C18:0) | H+ + phosphatidylserine (dioctadecanoyl, n-C18:0) -> CO2 + phosphatidylethanolamine (dioctadecanoyl, n-C18:0) | cytosol | 4.1.1.65 | ERR2230094.contigs.RAST.CDS.688 | -
ACOAAGPAT160: palmitoyl-1-acylglycerol-3-phosphate O-acyltransferase | 1-hexadecanoyl-sn-glycerol 3-phosphate + Palmitoyl-CoA (n-C16:0CoA) -> CoA + 1,2-dihexadecanoyl-sn-glycerol 3-phosphate | cytosol | 2.3.1.51 | ERR2230094.contigs.RAST.CDS.1380 | -
DASYN160: CDP-diacylglycerol synthetase (n-C16:0) | CTP + H+ + 1,2-dihexadecanoyl-sn-glycerol 3-phosphate -> CDP-1,2-dihexadecanoylglycerol + Diphosphate | cytosol | 2.7.7.41 | ERR2230094.contigs.RAST.CDS.316 | -
PGSA160: Phosphatidylglycerol synthase (n-C16:0) | CDP-1,2-dihexadecanoylglycerol + Glycerol 3-phosphate -> CMP + H+ + Phosphatidylglycerophosphate (dihexadecanoyl, n-C16:0) | cytosol | 2.7.8.5 | ERR2230094.contigs.RAST.CDS.1356 | -
PGPP160: phosphatidylglycerol phosphate phosphatase (n-C16:0) | H2O + Phosphatidylglycerophosphate (dihexadecanoyl, n-C16:0) -> Phosphatidylglycerol (dihexadecanoyl, n-C16:0) + phosphate | cytosol | 3.1.3.27 | ERR2230094.contigs.RAST.CDS.1354 | -
PSSA160: Phosphatidylserine syntase (n-C16:0) | CDP-1,2-dihexadecanoylglycerol + L-serine -> CMP + H+ + phosphatidylserine (dihexadecanoyl, n-C16:0) | cytosol | 2.7.8.8 | ERR2230094.contigs.RAST.CDS.687 | -
PSD160: Phosphatidylserine decarboxylase (n-C16:0) | H+ + phosphatidylserine (dihexadecanoyl, n-C16:0) -> CO2 + phosphatidylethanolamine (dihexadecanoyl, n-C16:0) | cytosol | 4.1.1.65 | ERR2230094.contigs.RAST.CDS.688 | -
ACOAAGPATI14: isotetradecanoyl-1-acylglycerol-3-phosphate O-acyltransferase | 1-isotetradecanoyl-sn-glycerol 3-phosphate (12-methyl-tridecanoyl, iso-C14) + fa1coa,Iso-C14:0 CoA Isotetradecanoyl-CoA -> CoA + H+ + 1,2-diisotetradecanoyl-sn-glycerol 3-phosphate (12-methyl-tridecanoyl, iso-C14) | cytosol | 2.3.1.51 | ERR2230094.contigs.RAST.CDS.1380 | -
DASYNI14: isotetradecanoyl-phosphatidate cytidylyltransferase | CTP + H+ + 1,2-diisotetradecanoyl-sn-glycerol 3-phosphate (12-methyl-tridecanoyl, iso-C14) -> CDP-1,2-diisotetradecanoylglycerol (12-methyl-tridecanoyl, iso-C14) + Diphosphate | cytosol | 2.7.7.41 | ERR2230094.contigs.RAST.CDS.316 | -
PGSAI14: isotetradecanoyl-CDPdiacylglycerolsn-glycerol-3-phosphate 3-phosphatidyltransferase | CDP-1,2-diisotetradecanoylglycerol (12-methyl-tridecanoyl, iso-C14) + Glycerol 3-phosphate -> CMP + H+ + Phosphatidylglycerophosphate (12-methyltridecanoyl, iso-C14) | cytosol | 2.7.8.5 | ERR2230094.contigs.RAST.CDS.1356 | -
PGPPI14: isotetradecanoyl-Phosphatidylglycerophosphate phosphohydrolase | H2O + Phosphatidylglycerophosphate (12-methyltridecanoyl, iso-C14) -> Phosphatidylglycerol (12-methyltridecanoyl, iso-C14) + phosphate | cytosol | 3.1.3.27 | ERR2230094.contigs.RAST.CDS.1354 | -
PSSAI14: isotetradecanoyl-CDPdiacylglycerol-serine O-phosphatidyltransferase | CDP-1,2-diisotetradecanoylglycerol (12-methyl-tridecanoyl, iso-C14) + L-serine -> CMP + H+ + Phosphatidylserine (12-methyl-tridecanoyl, iso-C14) | cytosol | 2.7.8.8 | ERR2230094.contigs.RAST.CDS.687 | -
PSDI14: isotetradecanoyl-phosphatidylserine decarboxylase | H+ + Phosphatidylserine (12-methyl-tridecanoyl, iso-C14) -> CO2 + Phosphatidylethanolamine (12-methyl-tridecanoyl, iso-C14) | cytosol | 4.1.1.65 | ERR2230094.contigs.RAST.CDS.688 | -
ACOAAGPATI15: isopentadecanoyl-1-acylglycerol-3-phosphate O-acyltransferase | 1-isopentadecanoyl-sn-glycerol 3-phosphate (13-methyl-tetradecanoyl, iso-C15) + fa3coa,Iso-C15:0 CoA Isopentadecanoyl-CoA -> CoA + H+ + 1,2-diisopentadecanoyl-sn-glycerol 3-phosphate (13-methyl-tetradecanoyl, iso-C15) | cytosol | 2.3.1.51 | ERR2230094.contigs.RAST.CDS.1380 | -
DASYNI15: isopentadecanoyl-phosphatidate cytidylyltransferase | CTP + H+ + 1,2-diisopentadecanoyl-sn-glycerol 3-phosphate (13-methyl-tetradecanoyl, iso-C15) -> CDP-1,2-diisopentadecanoylglycerol (13-methyl-tetradecanoyl, iso-C15) + Diphosphate | cytosol | 2.7.7.41 | ERR2230094.contigs.RAST.CDS.316 | -
PGSAI15: isopentadecanoyl-CDPdiacylglycerolsn-glycerol-3-phosphate 3-phosphatidyltransferase | CDP-1,2-diisopentadecanoylglycerol (13-methyl-tetradecanoyl, iso-C15) + Glycerol 3-phosphate -> CMP + H+ + Phosphatidylglycerophosphate (13-methyltetradecanoyl, iso-C15) | cytosol | 2.7.8.5 | ERR2230094.contigs.RAST.CDS.1356 | -
PGPPI15: isopentadecanoyl-Phosphatidylglycerophosphate phosphohydrolase | H2O + Phosphatidylglycerophosphate (13-methyltetradecanoyl, iso-C15) -> Phosphatidylglycerol (13-methyltetradecanoyl, iso-C15) + phosphate | cytosol | 3.1.3.27 | ERR2230094.contigs.RAST.CDS.1354 | -
PSSAI15: isopentadecanoyl-CDPdiacylglycerol-serine O-phosphatidyltransferase | CDP-1,2-diisopentadecanoylglycerol (13-methyl-tetradecanoyl, iso-C15) + L-serine -> CMP + H+ + Phosphatidylserine (13-methyl-tetradecanoyl, iso-C15) | cytosol | 2.7.8.8 | ERR2230094.contigs.RAST.CDS.687 | -
PSDI15: isopentadecanoyl-phosphatidylserine decarboxylase | H+ + Phosphatidylserine (13-methyl-tetradecanoyl, iso-C15) -> CO2 + Phosphatidylethanolamine (13-methyl-tetradecanoyl, iso-C15) | cytosol | 4.1.1.65 | ERR2230094.contigs.RAST.CDS.688 | -
ACOAAGPATI17: isoheptadecanoyl-1-acylglycerol-3-phosphate O-acyltransferase | 1-isoheptadecanoyl-sn-glycerol 3-phosphate (15-methyl-hexadecanoyl, iso-C17) + fa11coa, Iso-C17:0 CoA Isoheptadecanoyl-CoA -> CoA + 1,2-diisoheptadecanoyl-sn-glycerol 3-phosphate (15-methyl-hexadecanoyl, iso-C17) | cytosol | 2.3.1.51 | ERR2230094.contigs.RAST.CDS.1380 | -
DASYNI17: isoheptadecanoyl-phosphatidate cytidylyltransferase | CTP + H+ + 1,2-diisoheptadecanoyl-sn-glycerol 3-phosphate (15-methyl-hexadecanoyl, iso-C17) -> CDP-1,2-diisoheptadecanoylglycerol (15-methyl-hexadecanoyl, iso-C17) + Diphosphate | cytosol | 2.7.7.41 | ERR2230094.contigs.RAST.CDS.316 | -
PGSAI17: isoheptadecanoyl-CDPdiacylglycerolsn-glycerol-3-phosphate 3-phosphatidyltransferase | CDP-1,2-diisoheptadecanoylglycerol (15-methyl-hexadecanoyl, iso-C17) + Glycerol 3-phosphate -> CMP + H+ + Phosphatidylglycerophosphate (15-methyl-hexadecanoyl, iso-C17) | cytosol | 2.7.8.5 | ERR2230094.contigs.RAST.CDS.1356 | -
PGPPI17: isoheptadecanoyl-Phosphatidylglycerophosphate phosphohydrolase | H2O + Phosphatidylglycerophosphate (15-methyl-hexadecanoyl, iso-C17) -> Phosphatidylglycerol (15-methyl-hexadecanoyl, iso-C17) + phosphate | cytosol | 3.1.3.27 | ERR2230094.contigs.RAST.CDS.1354 | -
PSSAI17: isoheptadecanoyl-CDPdiacylglycerol-serine O-phosphatidyltransferase | CDP-1,2-diisoheptadecanoylglycerol (15-methyl-hexadecanoyl, iso-C17) + L-serine -> CMP + H+ + Phosphatidylserine (15-methyl-hexadecanoyl, iso-C17) | cytosol | 2.7.8.8 | ERR2230094.contigs.RAST.CDS.687 | -
PSDI17: isoheptadecanoyl-phosphatidylserine decarboxylase | H+ + Phosphatidylserine (15-methyl-hexadecanoyl, iso-C17) -> CO2 + Phosphatidylethanolamine (15-methyl-hexadecanoyl, iso-C17) | cytosol | 4.1.1.65 | ERR2230094.contigs.RAST.CDS.688 | -
G3PATI17: isoheptadecanoyl-glycerol-3-phosphate O-acyltransferase | Glycerol 3-phosphate + fa11coa, Iso-C17:0 CoA Isoheptadecanoyl-CoA -> 1-isoheptadecanoyl-sn-glycerol 3-phosphate (15-methyl-hexadecanoyl, iso-C17) + CoA | cytosol | 2.3.1.15 | - | -
ACOAAGPATI16: isohexadecanoyl-1-acylglycerol-3-phosphate O-acyltransferase | 1-isohexadecanoyl-sn-glycerol 3-phosphate (14-methyl-pentadecanoyl, iso-C16) + fa6coa,Iso-C16:0 CoA Isohexadecanoyl-CoA -> CoA + H+ + 1,2-diisohexadecanoyl-sn-glycerol 3-phosphate (14-methyl-pentadecanoyl, iso-C16) | cytosol | 2.3.1.51 | ERR2230094.contigs.RAST.CDS.1380 | -
DASYNI16: isohexadecanoyl-phosphatidate cytidylyltransferase | CTP + H+ + 1,2-diisohexadecanoyl-sn-glycerol 3-phosphate (14-methyl-pentadecanoyl, iso-C16) -> CDP-1,2-diisohexadecanoylglycerol (14-methyl-pentadecanoyl, iso-C16) + Diphosphate | cytosol | 2.7.7.41 | ERR2230094.contigs.RAST.CDS.316 | -
PGSAI16: isohexadecanoyl-CDPdiacylglycerolsn-glycerol-3-phosphate 3-phosphatidyltransferase | CDP-1,2-diisohexadecanoylglycerol (14-methyl-pentadecanoyl, iso-C16) + Glycerol 3-phosphate -> CMP + H+ + Phosphatidylglycerophosphate (14-methylpentadecanoyl, iso-C16) | cytosol | 2.7.8.5 | ERR2230094.contigs.RAST.CDS.1356 | -
PGPPI16: isohexadecanoyl-Phosphatidylglycerophosphate phosphohydrolase | H2O + Phosphatidylglycerophosphate (14-methylpentadecanoyl, iso-C16) -> Phosphatidylglycerol (14-methylpentadecanoyl, iso-C16) + phosphate | cytosol | 3.1.3.27 | ERR2230094.contigs.RAST.CDS.1354 | -
PSSAI16: isohexadecanoyl-CDPdiacylglycerol-serine O-phosphatidyltransferase | CDP-1,2-diisohexadecanoylglycerol (14-methyl-pentadecanoyl, iso-C16) + L-serine -> CMP + H+ + Phosphatidylserine (14-methyl-pentadecanoyl, iso-C16) | cytosol | 2.7.8.8 | ERR2230094.contigs.RAST.CDS.687 | -
PSDI16: isohexadecanoyl-phosphatidylserine decarboxylase | H+ + Phosphatidylserine (14-methyl-pentadecanoyl, iso-C16) -> CO2 + Phosphatidylethanolamine (14-methyl-pentadecanoyl, iso-C16) | cytosol | 4.1.1.65 | ERR2230094.contigs.RAST.CDS.688 | -
ACOAAGPATAI15: anteisopentadecanoyl-1-acylglycerol-3-phosphate O-acyltransferase | 1-anteisopentadecanoyl-sn-glycerol 3-phosphate (12-methyl-tetradecanoyl, anteiso-C15) + fa4coa,Anteiso-C15:0 CoA Anteisopentadecanoyl-CoA -> CoA + H+ + 1,2-dianteisopentadecanoyl-sn-glycerol 3-phosphate (12-methyl-tetradecanoyl, anteiso-C15) | cytosol | 2.3.1.51 | ERR2230094.contigs.RAST.CDS.1380 | -
DASYNAI15: anteisopentadecanoyl-phosphatidate cytidylyltransferase | CTP + H+ + 1,2-dianteisopentadecanoyl-sn-glycerol 3-phosphate (12-methyl-tetradecanoyl, anteiso-C15) -> CDP-1,2-dianteisopentadecanoylglycerol (12-methyl-tetradecanoyl, anteiso-C15) + Diphosphate | cytosol | 2.7.7.41 | ERR2230094.contigs.RAST.CDS.316 | -
PGSAAI15: anteisopentadecanoyl-CDPdiacylglycerolsn-glycerol-3-phosphate 3-phosphatidyltransferase | CDP-1,2-dianteisopentadecanoylglycerol (12-methyl-tetradecanoyl, anteiso-C15) + Glycerol 3-phosphate -> CMP + H+ + Phosphatidylglycerophosphate (12-methyl-tetradecanoyl, anteiso-C15) | cytosol | 2.7.8.5 | ERR2230094.contigs.RAST.CDS.1356 | -
PGPPAI15: anteisopentadecanoyl-Phosphatidylglycerophosphate phosphohydrolase | H2O + Phosphatidylglycerophosphate (12-methyl-tetradecanoyl, anteiso-C15) -> Phosphatidylglycerol (12-methyl-tetradecanoyl, anteiso-C15) + phosphate | cytosol | 3.1.3.27 | ERR2230094.contigs.RAST.CDS.1354 | -
PSSAAI15: anteisopentadecanoyl-CDPdiacylglycerol-serine O-phosphatidyltransferase | CDP-1,2-dianteisopentadecanoylglycerol (12-methyl-tetradecanoyl, anteiso-C15) + L-serine -> CMP + H+ + Phosphatidylserine (12-methyl-tetradecanoyl, anteiso-C15) | cytosol | 2.7.8.8 | ERR2230094.contigs.RAST.CDS.687 | -
PSDAI15: anteisopentadecanoyl-phosphatidylserine decarboxylase | H+ + Phosphatidylserine (12-methyl-tetradecanoyl, anteiso-C15) -> CO2 + Phosphatidylethanolamine (12-methyl-tetradecanoyl, anteiso-C15) | cytosol | 4.1.1.65 | ERR2230094.contigs.RAST.CDS.688 | -
ACOAAGPATAI17: anteisoheptadecanoyl-1-acylglycerol-3-phosphate O-acyltransferase | 1-anteisoheptadecanoyl-sn-glycerol 3-phosphate (14-methyl-hexadecanoyl, anteiso-C17) + fa12coa,Anteiso-C17:0 CoA Anteisoheptadecanoyl-CoA -> CoA + 1,2-dianteisoheptadecanoyl-sn-glycerol 3-phosphate (14-methyl-hexadecanoyl, anteiso-C17) | cytosol | 2.3.1.51 | ERR2230094.contigs.RAST.CDS.1380 | -
DASYNAI17: anteisoheptadecanoyl-phosphatidate cytidylyltransferase | CTP + H+ + 1,2-dianteisoheptadecanoyl-sn-glycerol 3-phosphate (14-methyl-hexadecanoyl, anteiso-C17) -> CDP-1,2-dianteisoheptadecanoylglycerol (14-methyl-hexadecanoyl, anteiso-C17) + Diphosphate | cytosol | 2.7.7.41 | ERR2230094.contigs.RAST.CDS.316 | -
PGSAAI17: anteisoheptadecanoyl-CDPdiacylglycerolsn-glycerol-3-phosphate 3-phosphatidyltransferase | CDP-1,2-dianteisoheptadecanoylglycerol (14-methyl-hexadecanoyl, anteiso-C17) + Glycerol 3-phosphate -> CMP + H+ + Phosphatidylglycerophosphate (14-methyl-hexadecanoyl, anteiso-C17) | cytosol | 2.7.8.5 | ERR2230094.contigs.RAST.CDS.1356 | -
PGPPAI17: anteisoheptadecanoyl-Phosphatidylglycerophosphate phosphohydrolase | H2O + Phosphatidylglycerophosphate (14-methyl-hexadecanoyl, anteiso-C17) -> Phosphatidylglycerol (14-methyl-hexadecanoyl, anteiso-C17) + phosphate | cytosol | 3.1.3.27 | ERR2230094.contigs.RAST.CDS.1354 | -
PSSAAI17: anteisoheptadecanoyl-CDPdiacylglycerol-serine O-phosphatidyltransferase | CDP-1,2-dianteisoheptadecanoylglycerol (14-methyl-hexadecanoyl, anteiso-C17) + L-serine -> CMP + H+ + Phosphatidylserine (14-methyl-hexadecanoyl, anteiso-C17) | cytosol | 2.7.8.8 | ERR2230094.contigs.RAST.CDS.687 | -
PSDAI17: anteisoheptadecanoyl-phosphatidylserine decarboxylase | H+ + Phosphatidylserine (14-methyl-hexadecanoyl, anteiso-C17) -> CO2 + Phosphatidylethanolamine (14-methyl-hexadecanoyl, anteiso-C17) | cytosol | 4.1.1.65 | ERR2230094.contigs.RAST.CDS.688 | -
G3PATAI17: anteisoheptadecanoyl-glycerol-3-phosphate O-acyltransferase | fa12coa,Anteiso-C17:0 CoA Anteisoheptadecanoyl-CoA + Glycerol 3-phosphate -> 1-anteisoheptadecanoyl-sn-glycerol 3-phosphate (14-methyl-hexadecanoyl, anteiso-C17) + CoA | cytosol | 2.3.1.15 | - | -
DASYN120: CDP-diacylglycerol synthetase (n-C12:0) | CTP + H+ + 1,2-didodecanoyl-sn-glycerol 3-phosphate -> CDP-1,2-didodecanoylglycerol + Diphosphate | cytosol | 2.7.7.41 | ERR2230094.contigs.RAST.CDS.316 | -
PGSA120: Phosphatidylglycerol synthase (n-C12:0) | CDP-1,2-didodecanoylglycerol + Glycerol 3-phosphate -> CMP + H+ + Phosphatidylglycerophosphate (didodecanoyl, n-C12:0) | cytosol | 2.7.8.5 | ERR2230094.contigs.RAST.CDS.1356 | -
PGPP120: phosphatidylglycerol phosphate phosphatase (n-C14:0) | H2O + Phosphatidylglycerophosphate (didodecanoyl, n-C12:0) -> Phosphatidylglycerol (didodecanoyl, n-C12:0) + phosphate | cytosol | 3.1.3.27 | ERR2230094.contigs.RAST.CDS.1354 | -
PSSA120: Phosphatidylserine syntase (n-C12:0) | CDP-1,2-didodecanoylglycerol + L-serine -> CMP + H+ + phosphatidylserine (didodecanoyl, n-C12:0) | cytosol | 2.7.8.8 | ERR2230094.contigs.RAST.CDS.687 | -
PSD120: Phosphatidylserine decarboxylase (n-C12:0) | H+ + phosphatidylserine (didodecanoyl, n-C12:0) -> CO2 + phosphatidylethanolamine (didodecanoyl, n-C12:0) | cytosol | 4.1.1.65 | ERR2230094.contigs.RAST.CDS.688 | -
AGPAT140: 1-tetradecanoyl-sn-glycerol 3-phosphate O-acyltransferase (n-C14:0) | 1-tetradecanoyl-sn-glycerol 3-phosphate + Myristoyl-ACP (n-C14:0ACP) -> acyl carrier protein + 1,2-ditetradecanoyl-sn-glycerol 3-phosphate | cytosol | 2.3.1.51 | ERR2230094.contigs.RAST.CDS.1380 | -
AGPAT141: 1-tetradec-7-enoyl-sn-glycerol 3-phosphate O-acyltransferase (n-C14:1) | 1-tetradec-7-enoyl-sn-glycerol 3-phosphate + cis-tetradec-7-enoyl-[acyl-carrier protein] (n-C14:1) -> acyl carrier protein + 1,2-ditetradec-7-enoyl-sn-glycerol 3-phosphate | cytosol | 2.3.1.51 | ERR2230094.contigs.RAST.CDS.1380 | -
DASYN141: CDP-diacylglycerol synthetase (n-C14:1) | CTP + H+ + 1,2-ditetradec-7-enoyl-sn-glycerol 3-phosphate -> CDP-1,2-ditetradec-7-enoylglycerol + Diphosphate | cytosol | 2.7.7.41 | ERR2230094.contigs.RAST.CDS.316 | -
PGSA141: Phosphatidylglycerol synthase (n-C14:1) | CDP-1,2-ditetradec-7-enoylglycerol + Glycerol 3-phosphate -> CMP + H+ + Phosphatidylglycerophosphate (ditetradec-7-enoyl, n-C14:1) | cytosol | 2.7.8.5 | ERR2230094.contigs.RAST.CDS.1356 | -
PGPP141: phosphatidylglycerol phosphate phosphatase (n-C14:1) | H2O + Phosphatidylglycerophosphate (ditetradec-7-enoyl, n-C14:1) -> Phosphatidylglycerol (ditetradec-7-enoyl, n-C14:1) + phosphate | cytosol | 3.1.3.27 | ERR2230094.contigs.RAST.CDS.1354 | -
PSSA141: Phosphatidylserine syntase (n-C14:1) | CDP-1,2-ditetradec-7-enoylglycerol + L-serine -> CMP + H+ + phosphatidylserine (ditetradec-7-enoyl, n-C14:1) | cytosol | 2.7.8.8 | ERR2230094.contigs.RAST.CDS.687 | -
PSD141: Phosphatidylserine decarboxylase (n-C14:1) | H+ + phosphatidylserine (ditetradec-7-enoyl, n-C14:1) -> CO2 + phosphatidylethanolamine (ditetradec-7-enoyl, n-C14:1) | cytosol | 4.1.1.65 | ERR2230094.contigs.RAST.CDS.688 | -
AGPAT160: 1-hexadecanoyl-sn-glycerol 3-phosphate O-acyltransferase (n-C16:0) | 1-hexadecanoyl-sn-glycerol 3-phosphate + Palmitoyl-ACP (n-C16:0ACP) -> acyl carrier protein + 1,2-dihexadecanoyl-sn-glycerol 3-phosphate | cytosol | 2.3.1.51 | ERR2230094.contigs.RAST.CDS.1380 | -
AGPAT161: 1-hexadec-7-enoyl-sn-glycerol 3-phosphate O-acyltransferase (n-C16:1) | 1-hexadec-9-enoyl-sn-glycerol 3-phosphate + cis-hexadec-9-enoyl-[acyl-carrier protein] (n-C16:1) -> acyl carrier protein + 1,2-dihexadec-9-enoyl-sn-glycerol 3-phosphate | cytosol | 2.3.1.51 | ERR2230094.contigs.RAST.CDS.1380 | -
DASYN161: CDP-diacylglycerol synthetase (n-C16:1) | CTP + H+ + 1,2-dihexadec-9-enoyl-sn-glycerol 3-phosphate -> CDP-1,2-dihexadec-9-enoylglycerol + Diphosphate | cytosol | 2.7.7.41 | ERR2230094.contigs.RAST.CDS.316 | -
PGSA161: Phosphatidylglycerol synthase (n-C16:1) | CDP-1,2-dihexadec-9-enoylglycerol + Glycerol 3-phosphate -> CMP + H+ + Phosphatidylglycerophosphate (dihexadec-9-enoyl, n-C16:1) | cytosol | 2.7.8.5 | ERR2230094.contigs.RAST.CDS.1356 | -
PGPP161: phosphatidylglycerol phosphate phosphatase (n-C16:1) | H2O + Phosphatidylglycerophosphate (dihexadec-9-enoyl, n-C16:1) -> Phosphatidylglycerol (dihexadec-9-enoyl, n-C16:1) + phosphate | cytosol | 3.1.3.27 | ERR2230094.contigs.RAST.CDS.1354 | -
PSSA161: Phosphatidylserine syntase (n-C16:1) | CDP-1,2-dihexadec-9-enoylglycerol + L-serine -> CMP + H+ + phosphatidylserine (dihexadec-9-enoyl, n-C16:1) | cytosol | 2.7.8.8 | ERR2230094.contigs.RAST.CDS.687 | -
PSD161: Phosphatidylserine decarboxylase (n-C16:1) | H+ + phosphatidylserine (dihexadec-9-enoyl, n-C16:1) -> CO2 + phosphatidylethanolamine (dihexadec-9enoyl, n-C16:1) | cytosol | 4.1.1.65 | ERR2230094.contigs.RAST.CDS.688 | -
AGPAT180: 1-octadecanoyl-sn-glycerol 3-phosphate O-acyltransferase (n-C18:0) | 1-octadecanoyl-sn-glycerol 3-phosphate + Octadecanoyl-ACP (n-C18:0ACP) -> acyl carrier protein + 1,2-dioctadecanoyl-sn-glycerol 3-phosphate | cytosol | 2.3.1.51 | ERR2230094.contigs.RAST.CDS.1380 | -
AGPAT181: 1-octadec-7-enoyl-sn-glycerol 3-phosphate O-acyltransferase (n-C18:1) | 1-octadec-11-enoyl-sn-glycerol 3-phosphate + cis-octadec-11-enoyl-[acyl-carrier protein] (n-C18:1) -> acyl carrier protein + 1,2-dioctadec-11-enoyl-sn-glycerol 3-phosphate | cytosol | 2.3.1.51 | ERR2230094.contigs.RAST.CDS.1380 | -
DASYN181: CDP-diacylglycerol synthetase (n-C18:1) | CTP + H+ + 1,2-dioctadec-11-enoyl-sn-glycerol 3-phosphate -> CDP-1,2-dioctadec-11-enoylglycerol + Diphosphate | cytosol | 2.7.7.41 | ERR2230094.contigs.RAST.CDS.316 | -
PGSA181: Phosphatidylglycerol synthase (n-C18:1) | CDP-1,2-dioctadec-11-enoylglycerol + Glycerol 3-phosphate -> CMP + H+ + Phosphatidylglycerophosphate (dioctadec-11-enoyl, n-C18:1) | cytosol | 2.7.8.5 | ERR2230094.contigs.RAST.CDS.1356 | -
PGPP181: phosphatidylglycerol phosphate phosphatase (n-C18:1) | H2O + Phosphatidylglycerophosphate (dioctadec-11-enoyl, n-C18:1) -> Phosphatidylglycerol (dioctadec-11-enoyl, n-C18:1) + phosphate | cytosol | 3.1.3.27 | ERR2230094.contigs.RAST.CDS.1354 | -
PSSA181: Phosphatidylserine syntase (n-C18:1) | CDP-1,2-dioctadec-11-enoylglycerol + L-serine -> CMP + H+ + phosphatidylserine (dioctadec-11-enoyl, n-C18:1) | cytosol | 2.7.8.8 | ERR2230094.contigs.RAST.CDS.687 | -
PSD181: Phosphatidylserine decarboxylase (n-C18:1) | H+ + phosphatidylserine (dioctadec-11-enoyl, n-C18:1) -> CO2 + phosphatidylethanolamine (dioctadec-11-enoyl, n-C18:1) | cytosol | 4.1.1.65 | ERR2230094.contigs.RAST.CDS.688 | -
DAGK120: diacylglycerol kinase (n-C12:0) | 1,2-Diacyl-sn-glycerol (didodecanoyl, n-C12:0) + ATP -> ADP + H+ + 1,2-didodecanoyl-sn-glycerol 3-phosphate | cytosol | 2.7.1.107 | ERR2230094.contigs.RAST.CDS.991 | -
DAGK140: diacylglycerol kinase (n-C14:0) | 1,2-Diacyl-sn-glycerol (ditetradecanoyl, n-C14:0) + ATP -> ADP + H+ + 1,2-ditetradecanoyl-sn-glycerol 3-phosphate | cytosol | 2.7.1.107 | ERR2230094.contigs.RAST.CDS.991 | -
DAGK141: diacylglycerol kinase (n-C14:1) | 1,2-Diacyl-sn-glycerol (ditetradec-7-enoyl, n-C14:1) + ATP -> ADP + H+ + 1,2-ditetradec-7-enoyl-sn-glycerol 3-phosphate | cytosol | 2.7.1.107 | ERR2230094.contigs.RAST.CDS.991 | -
DAGK160: diacylglycerol kinase (n-C16:0) | 1,2-Diacyl-sn-glycerol (dihexadecanoyl, n-C16:0) + ATP -> ADP + H+ + 1,2-dihexadecanoyl-sn-glycerol 3-phosphate | cytosol | 2.7.1.107 | ERR2230094.contigs.RAST.CDS.991 | -
DAGK161: diacylglycerol kinase (n-C16:1) | 1,2-Diacyl-sn-glycerol (dihexadec-9-enoyl, n-C16:1) + ATP -> ADP + H+ + 1,2-dihexadec-9-enoyl-sn-glycerol 3-phosphate | cytosol | 2.7.1.107 | ERR2230094.contigs.RAST.CDS.991 | -
DAGK180: diacylglycerol kinase (n-C18:0) | 1,2-Diacyl-sn-glycerol (dioctadecanoyl, n-C18:0) + ATP -> ADP + H+ + 1,2-dioctadecanoyl-sn-glycerol 3-phosphate | cytosol | 2.7.1.107 | ERR2230094.contigs.RAST.CDS.991 | -
DAGK181: diacylglycerol kinase (n-C18:1) | 1,2-Diacyl-sn-glycerol (dioctadec-11-enoyl, n-C18:1) + ATP -> ADP + H+ + 1,2-dioctadec-11-enoyl-sn-glycerol 3-phosphate | cytosol | 2.7.1.107 | ERR2230094.contigs.RAST.CDS.991 | -
GPDDA1: Glycerophosphodiester Phosphodiesterase (Glycerophosphocholine) | sn-Glycero-3-phosphocholine + H2O -> Choline + Glycerol 3-phosphate + H+ | cytosol | 3.1.4.2, 3.1.4.46 | ERR2230094.contigs.RAST.CDS.1837 or ERR2230094.contigs.RAST.CDS.1340 or ERR2230094.contigs.RAST.CDS.953 | -
G3PD1: Glycerol-3-Phosphate Dehydrogenase (NAD) | Glycerol 3-phosphate + NAD+ <-> Dihydroxyacetone phosphate + H+ + NADH | cytosol | 1.1.1.94 | ERR2230094.contigs.RAST.CDS.2715 | -
ALKP: Alkaline Phosphatase | Dihydroxyacetone phosphate + H2O -> glycerone + phosphate | cytosol | 3.1.3.1 | ERR2230094.contigs.RAST.CDS.1857 or ERR2230094.contigs.RAST.CDS.2938 or ERR2230094.contigs.RAST.CDS.2294 | -
G3PD2: glycerol-3-phosphate dehydrogenase (NADP) | Glycerol 3-phosphate + NADP+ -> Dihydroxyacetone phosphate + H+ + NADPH | cytosol | 1.1.1.94 | ERR2230094.contigs.RAST.CDS.2715 | -
G3PD5: glycerol-3-phosphate dehydrogenase (ubiquinone-8) | Glycerol 3-phosphate + Ubiquinone-8 -> Dihydroxyacetone phosphate + Ubiquinol-8 | cytosol | 1.1.99.5 | ERR2230094.contigs.RAST.CDS.1841 and ERR2230094.contigs.RAST.CDS.1840 | -
G3PD6: glycerol-3-phosphate dehydrogenase (menaquinone-8) | Glycerol 3-phosphate + Menaquinone 8 -> Dihydroxyacetone phosphate + Menaquinol 8 | cytosol | 1.1.99.5 | ERR2230094.contigs.RAST.CDS.1841 and ERR2230094.contigs.RAST.CDS.1840 | -
G3PD7: glycerol-3-phosphate dehydrogenase (demethylmenaquinone-8) | 2-Demethylmenaquinone 8 + Glycerol 3-phosphate -> 2-Demethylmenaquinol 8 + Dihydroxyacetone phosphate | cytosol | 1.1.99.5 | ERR2230094.contigs.RAST.CDS.1840 and ERR2230094.contigs.RAST.CDS.1841 | -
G3PD8i: glycerol 3 phosphate dehydrogenase FAD irreversible | FAD + Glycerol 3-phosphate -> Dihydroxyacetone phosphate + FADH2 | cytosol | - | ERR2230094.contigs.RAST.CDS.1840 or ERR2230094.contigs.RAST.CDS.1841 | -
GPDDA2: Glycerophosphodiester phosphodiesterase (Glycerophosphoethanolamine) | sn-Glycero-3-phosphoethanolamine + H2O -> Ethanolamine + Glycerol 3-phosphate + H+ | cytosol | 3.1.4.46 | ERR2230094.contigs.RAST.CDS.1837 or ERR2230094.contigs.RAST.CDS.1340 or ERR2230094.contigs.RAST.CDS.953 | -
GPDDA4: Glycerophosphodiester phosphodiesterase (Glycerophosphoglycerol) | Glycerophosphoglycerol + H2O -> Glycerol 3-phosphate + Glycerol + H+ | cytosol | 3.1.4.46 | ERR2230094.contigs.RAST.CDS.953 or ERR2230094.contigs.RAST.CDS.1340 or ERR2230094.contigs.RAST.CDS.1837 | -
IAHDGK: anteisoheptadecanoyl-Diacylglycerol kinase | 1,2-Dianteisoheptadecanoyl-sn-glycerol + ATP -> ADP + H+ + 1,2-dianteisoheptadecanoyl-sn-glycerol 3-phosphate (14-methyl-hexadecanoyl, anteiso-C17) | cytosol | 2.7.1.107 | ERR2230094.contigs.RAST.CDS.991 | -
IAPDGK: anteisopentadecanoyl-Diacylglycerol kinase | 1,2-Dianteisopentadecanoyl-sn-glycerol + ATP -> ADP + H+ + 1,2-dianteisopentadecanoyl-sn-glycerol 3-phosphate (12-methyl-tetradecanoyl, anteiso-C15) | cytosol | 2.7.1.107 | ERR2230094.contigs.RAST.CDS.991 | -
IHDGK: isoheptadecanoyl-Diacylglycerol kinase | 1,2-Diisoheptadecanoyl-sn-glycerol + ATP -> ADP + H+ + 1,2-diisoheptadecanoyl-sn-glycerol 3-phosphate (15-methyl-hexadecanoyl, iso-C17) | cytosol | 2.7.1.107 | ERR2230094.contigs.RAST.CDS.991 | -
IHXDGK: isohexadecanoyl-Diacylglycerol kinase | 1,2-Diisohexadecanoyl-sn-glycerol + ATP -> ADP + H+ + 1,2-diisohexadecanoyl-sn-glycerol 3-phosphate (14-methyl-pentadecanoyl, iso-C16) | cytosol | 2.7.1.107 | ERR2230094.contigs.RAST.CDS.991 | -
IPDGK: isopentadecanoyl-Diacylglycerol kinase | 1,2-Diisopentadecanoyl-sn-glycerol + ATP -> ADP + H+ + 1,2-diisopentadecanoyl-sn-glycerol 3-phosphate (13-methyl-tetradecanoyl, iso-C15) | cytosol | 2.7.1.107 | ERR2230094.contigs.RAST.CDS.991 | -
ITDGK: isotetradecanoyl-Diacylglycerol kinase | 1,2-Diisotetradecanoyl-sn-glycerol + ATP -> ADP + H+ + 1,2-diisotetradecanoyl-sn-glycerol 3-phosphate (12-methyl-tridecanoyl, iso-C14) | cytosol | 2.7.1.107 | ERR2230094.contigs.RAST.CDS.991 | -

Genes: ERR2230094.contigs.RAST.CDS.560, ERR2230094.contigs.RAST.CDS.1380, ERR2230094.contigs.RAST.CDS.1857, ERR2230094.contigs.RAST.CDS.2938, ERR2230094.contigs.RAST.CDS.2294, ERR2230094.contigs.RAST.CDS.2650, ERR2230094.contigs.RAST.CDS.298, ERR2230094.contigs.RAST.CDS.991, ERR2230094.contigs.RAST.CDS.316, ERR2230094.contigs.RAST.CDS.2715, ERR2230094.contigs.RAST.CDS.1841, ERR2230094.contigs.RAST.CDS.1840, ERR2230094.contigs.RAST.CDS.1837, ERR2230094.contigs.RAST.CDS.1340, ERR2230094.contigs.RAST.CDS.953, ERR2230094.contigs.RAST.CDS.1354, ERR2230094.contigs.RAST.CDS.1356, ERR2230094.contigs.RAST.CDS.688, ERR2230094.contigs.RAST.CDS.687